# RNA processing > mRNA silencing > miRNA pathway > pri-miRNA-DCL1 association factor (DAWDLE)

Organism: Cardamine hirsuta
Source: MapMan bin assignment (PLAZA 5.0)

Genes assigned to this bin (1):
- CARHR096320

Identifier: 16.9.2.2
Parent bin: RNA processing > mRNA silencing > miRNA pathway
